Pentose phosphate pathway in Streptomyces tirandamycinicus

Class: Carbohydrate degradation. Proteins placed by automatic annotation (unreviewed entries).

Sub-pathway: D-glyceraldehyde 3-phosphate and beta-D-fructose 6-phosphate from D-ribose 5-phosphate and D-xylulose 5-phosphate (non-oxidative stage)
Step 2 of 3: transaldolase (EC 2.2.1.2). Genes: tal (DDW44_02880, A0A2S1SN64)
  D-sedoheptulose 7-phosphate + D-glyceraldehyde 3-phosphate = D-erythrose 4-phosphate + beta-D-fructose 6-phosphate [RHEA:17053]

Sub-pathway: D-ribulose 5-phosphate from D-glucose 6-phosphate (oxidative stage)
Step 1 of 3: glucose-6-phosphate dehydrogenase (NADP(+)) (EC 1.1.1.49); glucose-6-phosphate dehydrogenase [NAD(P)(+)] (EC 1.1.1.363). Genes: zwf (DDW44_02885, A0A2S1SN63), zwf (DDW44_24675, A0A2S1SZD5)
  D-glucose 6-phosphate + NADP(+) = 6-phospho-D-glucono-1,5-lactone + NADPH + H(+) [RHEA:15841]
Step 2 of 3: 6-phosphogluconolactonase (EC 3.1.1.31). Genes: pgl (DDW44_02895, A0A2S1SNC4)
  6-phospho-D-glucono-1,5-lactone + H2O = 6-phospho-D-gluconate + H(+) [RHEA:12556]
Step 3 of 3: phosphogluconate dehydrogenase (NADP(+)-dependent, decarboxylating) (EC 1.1.1.44). Genes: DDW44_28260 (A0A2S1T0S1)
  6-phospho-D-gluconate + NADP(+) = D-ribulose 5-phosphate + CO2 + NADPH [RHEA:10116]
